Fatty acid beta-oxidation in Podargus strigoides

Class: Lipid metabolism. Proteins placed by automatic annotation (unreviewed entries).

Member: carnitine O-palmitoyltransferase (EC 2.3.1.21). Genes: Cpt1a (PODSTR_R14433, A0A7L4GGL5)
  (R)-carnitine + hexadecanoyl-CoA = O-hexadecanoyl-(R)-carnitine + CoA [RHEA:12661]
Member: carnitine O-palmitoyltransferase (EC 2.3.1.21); carnitine O-octanoyltransferase (EC 2.3.1.137). Genes: Cpt2 (PODSTR_R12127, A0A7L4GQC0)
  (R)-carnitine + hexadecanoyl-CoA = O-hexadecanoyl-(R)-carnitine + CoA [RHEA:12661]
  octanoyl-CoA + (R)-carnitine = O-octanoyl-(R)-carnitine + CoA [RHEA:17177]
  4,8-dimethylnonanoyl-CoA + (R)-carnitine = O-4,8-dimethylnonanoyl-(R)-carnitine + CoA [RHEA:44860]
  dodecanoyl-CoA + (R)-carnitine = O-dodecanoyl-R-carnitine + CoA [RHEA:40279]
  (9Z)-tetradecenoyl-CoA + (R)-carnitine = O-(9Z)-tetradecenoyl-(R)-carnitine + CoA [RHEA:44848]
  decanoyl-CoA + (R)-carnitine = O-decanoyl-(R)-carnitine + CoA [RHEA:44828]
  (R)-carnitine + octadecanoyl-CoA = O-octadecanoyl-(R)-carnitine + CoA [RHEA:44840]
  (5Z)-tetradecenoyl-CoA + (R)-carnitine = O-(5Z)-tetradecenoyl-(R)-carnitine + CoA [RHEA:44852]
  (R)-carnitine + (9Z)-octadecenoyl-CoA = O-(9Z)-octadecenoyl-(R)-carnitine + CoA [RHEA:44856]
  tetradecanoyl-CoA + (R)-carnitine = O-tetradecanoyl-(R)-carnitine + CoA [RHEA:44832]
  eicosanoyl-CoA + (R)-carnitine = O-eicosanoyl-(R)-carnitine + CoA [RHEA:44844]
Member: carnitine O-octanoyltransferase (EC 2.3.1.137). Genes: Crot (PODSTR_R08160, A0A7L4HF71)
  octanoyl-CoA + (R)-carnitine = O-octanoyl-(R)-carnitine + CoA [RHEA:17177]
  4,8-dimethylnonanoyl-CoA + (R)-carnitine = O-4,8-dimethylnonanoyl-(R)-carnitine + CoA [RHEA:44860]
